Organism: Algoriphagus kandeliae. Proteins placed by automatic annotation (unreviewed entries).

Sub-pathway: N(2)-acetyl-L-ornithine from L-glutamate
Step 2 of 4: acetylglutamate kinase (EC 2.7.2.8). Genes: argB (E4S40_03475, A0A4Y9R2K5)
  N-acetyl-L-glutamate + ATP = N-acetyl-L-glutamyl 5-phosphate + ADP [RHEA:14629]
Step 3 of 4: N-acetyl-gamma-glutamyl-phosphate reductase (EC 1.2.1.38). Genes: argC (E4S40_03460, A0A4Y9R262)
  N-acetyl-L-glutamate 5-semialdehyde + phosphate + NADP(+) = N-acetyl-L-glutamyl 5-phosphate + NADPH + H(+) [RHEA:21588]

Sub-pathway: carbamoyl phosphate from bicarbonate
Step 1 of 1: carbamoyl-phosphate synthase (glutamine-hydrolyzing) (EC 6.3.5.5). Genes: carA (E4S40_14045, A0A4Y9QQV6)
  hydrogencarbonate + L-glutamine + 2 ATP + H2O = carbamoyl phosphate + L-glutamate + 2 ADP + phosphate + 2 H(+) [RHEA:18633]
  L-glutamine + H2O = L-glutamate + NH4(+) [RHEA:15889]

Sub-pathway: L-arginine from L-ornithine and carbamoyl phosphate
Step 3 of 3: argininosuccinate lyase (EC 4.3.2.1). Genes: argH (E4S40_03485, A0A4Y9R0S2)
  2-(N(omega)-L-arginino)succinate = fumarate + L-arginine [RHEA:24020]

Not placed at a step:
Member: N-succinylornithine carbamoyltransferase (EC 2.1.3.11). Genes: argF' (E4S40_03470, A0A4Y9R2Z3)
  N(2)-succinyl-L-ornithine + carbamoyl phosphate = N(2)-succinyl-L-citrulline + phosphate + H(+) [RHEA:25884]
Other members. Genes: E4S40_03455 (A0A4Y9R1A1)

Pathway: L-arginine biosynthesis (amino-acid biosynthesis) in Algoriphagus kandeliae.
